# Nucleotide excision repair - Acinetobacter venetianus
KEGG pathway avz03420
Organism: Acinetobacter venetianus (Prokaryotes > Bacteria > other Gammaproteobacteria > Acinetobacter)
Genes are placed on KEGG's reference pathway by orthology. The organism may not use every step.
Only part of this genome's gene assignments is listed here.
Class: Genetic Information Processing > Replication and repair

Nucleotide excision repair (NER) is a mechanism to recognize and repair bulky DNA damage caused by compounds, environmental carcinogens, and exposure to UV-light. In humans hereditary defects in the NER pathway are linked to at least three diseases: xeroderma pigmentosum (XP), Cockayne syndrome (CS), and trichothiodystrophy (TTD). The repair of damaged DNA involves at least 30 polypeptides within two different sub-pathways of NER known as transcription-coupled repair (TCR-NER) and global genome repair (GGR-NER). TCR refers to the expedited repair of lesions located in the actively transcribed strand of genes by RNA polymerase II (RNAP II). In GGR-NER the first step of damage recognition involves XPC-hHR23B complex together with XPE complex (in prokaryotes, uvrAB complex). The following steps of GGR-NER and TCR-NER are similar.

Genes
ligA (HWI77_13110): DNA ligase (NAD+) [K01972; EC 6.5.1.2]
polA (HWI77_13820): DNA polymerase I [K02335; EC 2.7.7.7]
uvrA (HWI77_00840): excinuclease ABC subunit A [K03701]
uvrB (HWI77_11790): excinuclease ABC subunit B [K03702]
uvrC (HWI77_15380): excinuclease ABC subunit C [K03703]
mfd (HWI77_06330): transcription-repair coupling factor (superfamily II helicase) [K03723; EC 5.6.2.4]
